One subsystem of EMBL GEMs Amycolatopsis benzoatilytica AK 16 65, a genome-scale metabolic model of Amycolatopsis benzoatilytica AK 16 65: 7 reactions and 10 genes.
The model file names no subsystems; reactions are grouped by the subsystem or pathway that their identifiers have in BiGG, VMH, KEGG or MetaCyc, so a group may be only a fragment of its pathway.

reaction | equation | compartment | EC | gene rule | PMID
Glutaminase | L-Glutamine + H2O => L-Glutamate + Ammonium | periplasm | 6.3.5.5 | WP_020661836.1 | -
Glutamine synthetase | ATP + L-Glutamate + Ammonium => ADP + L-Glutamine + H+ + Phosphate | cytosol | 6.3.1.2 | WP_020657725.1 and WP_020661781.1 and WP_020662298.1 and WP_020662322.1 | -
Glutaminase | L-Glutamine + H2O => L-Glutamate + Ammonium | cytosol | 6.3.5.5 | WP_020661836.1 | -
Glutamate Decarboxylase | L-Glutamate + H+ => 4-Aminobutanoate + CO2 | cytosol | 4.1.1.15 | WP_020664147.1 | -
Glutamate dehydrogenase  NAD | L-Glutamate + H2O + Nicotinamide adenine dinucleotide => 2-Oxoglutarate + H+ + Nicotinamide adenine dinucleotide - reduced + Ammonium | cytosol | 1.4.1.4 | WP_020659390.1 or WP_020661150.1 | -
Glutamate dehydrogenase (NADP) | L-Glutamate + H2O + Nicotinamide adenine dinucleotide phosphate <=> 2-Oxoglutarate + H+ + Nicotinamide adenine dinucleotide phosphate - reduced + Ammonium | cytosol | 1.4.1.4 | WP_020659390.1 | -
Glutamate synthase (NADPH) | 2-Oxoglutarate + L-Glutamine + H+ + Nicotinamide adenine dinucleotide phosphate - reduced => 2 L-Glutamate + Nicotinamide adenine dinucleotide phosphate | cytosol | 1.4.1.13 | WP_020661306.1 and WP_020661307.1 | -

Genes: WP_020657725.1, WP_020661781.1, WP_020662298.1, WP_020662322.1, WP_020664147.1, WP_020659390.1, WP_020661150.1, WP_020661836.1, WP_020661306.1, WP_020661307.1

Subsystem: Glutamate metabolism